LPS lipid A biosynthesis in Pedobacter heparinus DSM 2366

Class: Bacterial outer membrane biogenesis. Proteins placed by automatic annotation (unreviewed entries).

Member: UDP-3-O-(3-hydroxymyristoyl)glucosamine N-acyltransferase (EC 2.3.1.191). Genes: lpxD (Phep_4280, C6XXG5)
  a UDP-3-O-[(3R)-3-hydroxyacyl]-alpha-D-glucosamine + a (3R)-hydroxyacyl-[ACP] = a UDP-2-N,3-O-bis[(3R)-3-hydroxyacyl]-alpha-D-glucosamine + holo-[ACP] + H(+) [RHEA:53836]
